L-lysine degradation via saccharopine pathway in endosymbiont of Riftia pachyptila (vent Ph05)

Class: Amino-acid degradation. Proteins placed by automatic annotation (unreviewed entries).

Sub-pathway: glutaryl-CoA from L-lysine
Step 6 of 6: dihydrolipoyllysine-residue succinyltransferase (EC 2.3.1.61). Genes: sucB (Rifp1Sym_an00130, G2DAZ0)
  N(6)-[(R)-dihydrolipoyl]-L-lysyl-[protein] + succinyl-CoA = N(6)-[(R)-S(8)-succinyldihydrolipoyl]-L-lysyl-[protein] + CoA [RHEA:15213]
